Hydrogen sulfide biosynthesis in Zopfia rhizophila CBS 207.26

Class: Sulfur metabolism. Proteins placed by automatic annotation (unreviewed entries).

Sub-pathway: sulfite from sulfate
Step 1 of 3: sulfate adenylyltransferase (EC 2.7.7.4); adenylyl-sulfate kinase (EC 2.7.1.25). Genes: MET3 (K469DRAFT_633102, A0A6A6DZ33)
  sulfate + ATP + H(+) = adenosine 5'-phosphosulfate + diphosphate [RHEA:18133]
  adenosine 5'-phosphosulfate + ATP = 3'-phosphoadenylyl sulfate + ADP + H(+) [RHEA:24152]
Step 2 of 3: adenylyl-sulfate kinase (EC 2.7.1.25). Genes: K469DRAFT_700716 (A0A6A6EG32)
  adenosine 5'-phosphosulfate + ATP = 3'-phosphoadenylyl sulfate + ADP + H(+) [RHEA:24152]
